Tricarboxylic acid cycle in Kocuria coralli

Class: Carbohydrate metabolism. Proteins placed by automatic annotation (unreviewed entries).

Sub-pathway: succinyl-CoA from 2-oxoglutarate (dehydrogenase route)
Step 1 of 1: dihydrolipoyllysine-residue succinyltransferase (EC 2.3.1.61); oxoglutarate dehydrogenase (succinyl-transferring) (EC 1.2.4.2). Genes: FCK90_01005 (A0A5J5L245)
  N(6)-[(R)-dihydrolipoyl]-L-lysyl-[protein] + succinyl-CoA = N(6)-[(R)-S(8)-succinyldihydrolipoyl]-L-lysyl-[protein] + CoA [RHEA:15213]
  N(6)-[(R)-lipoyl]-L-lysyl-[protein] + 2-oxoglutarate + H(+) = N(6)-[(R)-S(8)-succinyldihydrolipoyl]-L-lysyl-[protein] + CO2 [RHEA:12188]

Sub-pathway: succinate from succinyl-CoA (ligase route)
Step 1 of 1: succinate--CoA ligase (ADP-forming) (EC 6.2.1.5); succinate--CoA ligase (GDP-forming) (EC 6.2.1.4). Genes: sucC (FCK90_05855, A0A5J5KYT5), sucD (FCK90_05850, A0A5J5L161)
  succinate + ATP + CoA = succinyl-CoA + ADP + phosphate [RHEA:17661]
  GTP + succinate + CoA = succinyl-CoA + GDP + phosphate [RHEA:22120]

Sub-pathway: fumarate from succinate (eukaryal route)
Step 1 of 1: succinate dehydrogenase (EC 1.3.5.1). Genes: FCK90_05720 (A0A5J5L0T1)
  a quinone + succinate = fumarate + a quinol [RHEA:40523]

Sub-pathway: (S)-malate from fumarate
Step 1 of 1: fumarate hydratase (EC 4.2.1.2). Genes: fumC (FCK90_05390, A0A5J5KZ46)
  (S)-malate = fumarate + H2O [RHEA:12460]

Sub-pathway: oxaloacetate from (S)-malate (quinone route)
Step 1 of 1: malate dehydrogenase (quinone) (EC 1.1.5.4). Genes: mqo (FCK90_01300, A0A5J5L229)
  (S)-malate + a quinone = a quinol + oxaloacetate [RHEA:46012]

Sub-pathway: isocitrate from oxaloacetate
Step 1 of 2: citrate synthase (unknown stereospecificity) (EC 2.3.3.16); citrate (Si)-synthase (EC 2.3.3.1). Genes: FCK90_14275 (A0A5J5KVW3), FCK90_00395 (A0A5J5L1T4)
  oxaloacetate + acetyl-CoA + H2O = citrate + CoA + H(+) [RHEA:16845]
Step 2 of 2: aconitate hydratase (EC 4.2.1.3). Genes: acnA (FCK90_12205, A0A5J5KX55)
  citrate = D-threo-isocitrate [RHEA:10336]
